A KEGG organism pathway
Organism: Borrelia duttonii (Prokaryotes > Bacteria > Spirochaetota > Borrelia)
Genes are placed on KEGG's reference pathway by orthology. The organism may not use every step.

Reaction sequence 1 (genes listed for only part of it):
Step 1: alpha-D-Glucose => alpha-D-Glucose 6-phosphate. Reaction R01786 or R02189. No gene is listed for this step.
Step 2: alpha-D-Glucose 6-phosphate <=> D-Glucose 1-phosphate. D-Glucose 1-phosphate <=> alpha-D-Glucose 6-phosphate (R00959, EC 5.4.2.2). Catalysed by phosphoglucomutase: femD (BDU_10).
Step 3: D-Glucose 1-phosphate <=> UDP-glucose. UTP + D-Glucose 1-phosphate <=> Diphosphate + UDP-glucose (R00289, EC 2.7.7.9). Catalysed by UTP--glucose-1-phosphate uridylyltransferase: gtaB (BDU_207), BDU_9.

Reaction sequence 2 (genes listed for only part of it):
Step 1: D-Fructose 6-phosphate <=> D-Mannose 6-phosphate. D-Mannose 6-phosphate <=> D-Fructose 6-phosphate (R00772, EC 5.3.1.8). Catalysed by mannose-6-phosphate isomerase: manA (BDU_401).
Step 2: D-Mannose 6-phosphate <=> D-Mannose 1-phosphate (R01818, EC 5.4.2.8). Catalysed by phosphomannomutase: cpsG (BDU_848).
Step 3: D-Mannose 1-phosphate <=> GDP-mannose. Reaction R00885. No gene is listed for this step.

Further reactions:
- UDP-N-acetyl-alpha-D-glucosamine => UDP-N-acetyl-3-(1-carboxyvinyl)-D-glucosamine. Phosphoenolpyruvate + UDP-N-acetyl-alpha-D-glucosamine <=> UDP-N-acetyl-3-(1-carboxyvinyl)-D-glucosamine + Orthophosphate (R00660, EC 2.5.1.7). Catalysed by UDP-N-acetylglucosamine 1-carboxyvinyltransferase: murA (BDU_476).
- UDP-N-acetyl-3-(1-carboxyvinyl)-D-glucosamine => UDP-N-acetylmuramate. UDP-N-acetylmuramate + NAD+ <=> UDP-N-acetyl-3-(1-carboxyvinyl)-D-glucosamine + NADH + H+ (R03191, EC 1.3.1.98). Catalysed by UDP-N-acetylmuramate dehydrogenase: murB (BDU_599).
- UDP-N-acetyl-3-(1-carboxyvinyl)-D-glucosamine => UDP-N-acetylmuramate. UDP-N-acetylmuramate + NADP+ <=> UDP-N-acetyl-3-(1-carboxyvinyl)-D-glucosamine + NADPH + H+ (R03192, EC 1.3.1.98). Catalysed by UDP-N-acetylmuramate dehydrogenase: murB.
- UDP-glucuronate <=> UDP-D-galacturonate (R01385, EC 5.1.3.6). Catalysed by UDP-glucuronate 4-epimerase: BDU_442.
- D-Glucosamine 6-phosphate => D-Fructose 6-phosphate. D-Glucosamine 6-phosphate + H2O <=> D-Fructose 6-phosphate + Ammonia (R00765, EC 3.5.99.6). Catalysed by glucosamine-6-phosphate deaminase: nagB (BDU_153).
- N-Acetyl-D-mannosamine 6-phosphate <=> N-Acetyl-D-glucosamine 6-phosphate. N-Acetyl-D-glucosamine 6-phosphate <=> N-Acetyl-D-mannosamine 6-phosphate (R02087, EC 5.1.3.9). Catalysed by N-acylglucosamine-6-phosphate 2-epimerase: BDU_647.
- N-Acetyl-D-glucosamine 6-phosphate => D-Glucosamine 6-phosphate. N-Acetyl-D-glucosamine 6-phosphate + H2O <=> D-Glucosamine 6-phosphate + Acetate (R02059, EC 3.5.1.25). Catalysed by N-acetylglucosamine-6-phosphate deacetylase: nagA (BDU_152).
- N-Acetyl-D-glucosamine => N-Acetyl-D-glucosamine 6-phosphate. Protein N(pi)-phospho-L-histidine + N-Acetyl-D-glucosamine <=> Protein histidine + N-Acetyl-D-glucosamine 6-phosphate (R05199, EC 2.7.1.193). Catalysed by sugar PTS system EIIA component: crr (BDU_561); N-acetylglucosamine PTS system EIICBA or EIICB component: nagE (BDU_838).
- Chitobiose => N-Acetyl-D-glucosamine. Chitobiose + H2O <=> 2 N-Acetyl-D-glucosamine (R00022, EC 3.2.1.52). Catalysed by beta-N-acetylhexosaminidase: BDU_623, BDU_8.
- N-Acetylmuramate => N-Acetylmuramic acid 6-phosphate. N-Acetylmuramate + Protein N(pi)-phospho-L-histidine <=> N-Acetylmuramic acid 6-phosphate + Protein histidine (R08559, EC 2.7.1.192). Catalysed by sugar PTS system EIIA component: crr.
- alpha-D-Glucose 6-phosphate <=> beta-D-Fructose 6-phosphate (R02740, EC 5.3.1.9). Catalysed by glucose-6-phosphate isomerase: pgi (BDU_733).
- alpha-D-Glucose 6-phosphate <=> D-Fructose 6-phosphate (R13199, EC 5.3.1.9). Catalysed by glucose-6-phosphate isomerase: pgi.
- D-Glucose => alpha-D-Glucose 6-phosphate. Protein N(pi)-phospho-L-histidine + D-Glucose <=> Protein histidine + alpha-D-Glucose 6-phosphate (R02738, EC 2.7.1.199). Catalysed by sugar PTS system EIIA component: crr; maltose/glucose PTS system EIICB component: malX (BDU_119), malX (BDU_13011), ptsG (BDU_648).

Name of this pathway: Amino sugar and nucleotide sugar metabolism - Borrelia duttonii
KEGG pathway bdu00520
Class: Metabolism > Glycan biosynthesis and metabolism
